Biotin biosynthesis in Jeotgalibacillus alimentarius

Class: Cofactor biosynthesis. Proteins placed by automatic annotation (unreviewed entries).

Sub-pathway: biotin from 7,8-diaminononanoate
Step 2 of 2: biotin synthase (EC 2.8.1.6). Genes: bioB (KP77_10900, A0A0C2W6D1)
  (4R,5S)-dethiobiotin + (sulfur carrier)-SH + 2 reduced [2Fe-2S]-[ferredoxin] + 2 S-adenosyl-L-methionine = (sulfur carrier)-H + biotin + 2 5'-deoxyadenosine + 2 L-methionine + 2 oxidized [2Fe-2S]-[ferredoxin] [RHEA:22060]
